superpathway of polyamine biosynthesis

Organism: Arabidopsis thaliana
Source: AraCyc 15.0
This pathway was predicted computationally in this organism.

Reactions in order:
1. H2O + agmatine => ammonium + N-carbamoylputrescine (EC 3.5.3.12; AGMATINE-DEIMINASE-RXN)
   enzyme: agmatine iminohydrolase, encoded by AIH (AT5G08170.1); Km agmatine 112 µM; evidence: experimental, PMID 12782327
2. 2 H+ + N-carbamoylputrescine + H2O => putrescine + CO2 + ammonium (EC 3.5.1.53; N-CARBAMOYLPUTRESCINE-AMIDASE-RXN)
   enzyme: N-carbamolyputrescine amidohydrolase, encoded by NLP1 (AT2G27450.2); evidence: experimental, PMID 12435743
[spermidine biosynthesis I]
3. S-adenosyl-L-methionine + H+ => CO2 + S-adenosyl 3-(methylthio)propylamine (EC 4.1.1.50; SAMDECARB-RXN)
   enzyme: adenosylmethionine decarboxylase, encoded by AT3G25570.1, AT5G18930.1, AT5G15950.1, AT3G17717.1; evidence: computational
   enzyme: adenosylmethionine decarboxylase, encoded by SAMDC (AT3G02470.1); Km S-adenosyl-L-methionine 23.1 µM; evidence: experimental, PMID 10578049
4. putrescine + S-adenosyl 3-(methylthio)propylamine => H+ + spermidine + S-methyl-5'-thioadenosine (EC 2.5.1.16; SPERMIDINESYN-RXN)
   enzyme: spermidine synthase, encoded by SPDS1 (AT1G23820.1), SPDS2 (AT1G70310.1), SPDS3 (AT5G53120.6); evidence: experimental, PMID 12220656
   enzyme: spermidine synthase, encoded by AT5G04610.1; evidence: computational
[spermine biosynthesis]
5. spermidine + S-adenosyl 3-(methylthio)propylamine => H+ + spermine + S-methyl-5'-thioadenosine (EC 2.5.1.22; SPERMINE-SYNTHASE-RXN)
   enzyme: spermine synthase, encoded by SPDS3 (AT5G53120.6); evidence: experimental, PMID 12220656
   enzyme: spermine synthase, encoded by ACL5 (AT5G19530.1); evidence: experimental, PMID 10944107
   follows step 3

Genes (12): EMB1873, NLP1, AT3G25570, BUD2, AT5G15950, AT3G17717, SAMDC, SPDS1, SPDS2, SPDS3, AT5G04610, ACL5

Identifier: PWYQT-94
Pathway class: Amine and Polyamine Biosynthesis
Sub-pathways: spermine biosynthesis; spermidine biosynthesis I
Linked pathways: L-arginine -> urea cycle -> L-arginine biosynthesis II (acetyl cycle)
Evidence: computational
